MapMan bin: Cellular respiration > oxidative phosphorylation > cytochrome c > CCM cytochrome c maturation system (system I) > apocytochrome-heme assembly complex
Species: Eragrostis curvula
Database: MapMan bin assignment (PLAZA 5.0)
Identifier: 2.4.4.2.3
Parent bin: Cellular respiration > oxidative phosphorylation > cytochrome c > CCM cytochrome c maturation system (system I)
Child terms with annotated genes: Cellular respiration > oxidative phosphorylation > cytochrome c > CCM cytochrome c maturation system (system I) > apocytochrome-heme assembly complex > component CcmH (3)

Cellular respiration > oxidative phosphorylation > cytochrome c > CCM cytochrome c maturation system (system I) > apocytochrome-heme assembly complex > component CcmH (3):
EJB05_11002, EJB05_11044, EJB05_24325
